Coenzyme metabolism > tetrahydrofolate metabolism > tetrahydrofolate (THF) interconversions > 5,10-methylene-THF reductase
Physcomitrium patens, MapMan bin assignment (PLAZA 5.0)

Identifier: 7.5.7.4
Parent bin: Coenzyme metabolism > tetrahydrofolate metabolism > tetrahydrofolate (THF) interconversions

Genes assigned to this bin (2):
- LOC112276809 (putative methylenetetrahydrofolate reductase (NADH))
- LOC112287959 (putative methylenetetrahydrofolate reductase (NADH))
